D-Amino acid metabolism - Streptomyces nitrosporeus
KEGG pathway snk00470
Organism: Streptomyces nitrosporeus (Prokaryotes > Bacteria > Actinomycetota > Streptomyces)
The steps and any description are KEGG's general ones. This genome's genes are matched to them by orthology.
Class: Metabolism > Metabolism of other amino acids

Reactions:
- cis-4-Hydroxy-D-proline => 1-Pyrroline-4-hydroxy-2-carboxylate. cis-4-Hydroxy-D-proline + Oxygen <=> 1-Pyrroline-4-hydroxy-2-carboxylate + Hydrogen peroxide (R04221, EC 1.4.3.3). Catalysed by D-amino-acid oxidase: CP967_02335.
- D-Arginine => D-Ornithine. D-Arginine + H2O <=> D-Ornithine + Urea (R02458, EC 3.5.3.10). Catalysed by guanidinobutyrase / D-arginase: speB (CP967_22415).
- D-Ornithine => 5-Amino-2-oxopentanoic acid. D-Ornithine + H2O + Oxygen <=> 5-Amino-2-oxopentanoic acid + Ammonia + Hydrogen peroxide (R02457, EC 1.4.3.3). Catalysed by D-amino-acid oxidase: CP967_02335.
- D-Arginine => 5-Guanidino-2-oxopentanoate. D-Arginine + H2O + Oxygen <=> 5-Guanidino-2-oxopentanoate + Ammonia + Hydrogen peroxide (R02923, EC 1.4.3.3). Catalysed by D-amino-acid oxidase: CP967_02335.
- L-Alanine <=> D-Alanine (R00401, EC 5.1.1.1). Catalysed by alanine racemase: CP967_13160.
- D-Alanine => D-Alanyl-D-alanine. ATP + 2 D-Alanine <=> ADP + Orthophosphate + D-Alanyl-D-alanine (R01150, EC 6.3.2.4). Catalysed by D-alanine-D-alanine ligase: CP967_08955.
- D-Glutamine => D-Glutamate. D-Glutamine + H2O <=> D-Glutamate + Ammonia (R01579, EC 3.5.1.2). Catalysed by glutaminase: CP967_14495; phosphoribosylformylglycinamidine synthase subunit PurQ / glutaminase: purQ (CP967_16220).
- D-Glutamate => UDP-N-acetylmuramoyl-L-alanyl-D-glutamate. ATP + UDP-N-acetylmuramoyl-L-alanine + D-Glutamate <=> ADP + Orthophosphate + UDP-N-acetylmuramoyl-L-alanyl-D-glutamate (R02783, EC 6.3.2.9). Catalysed by UDP-N-acetylmuramoylalanine--D-glutamate ligase: CP967_25630.
- N-Acetyl-D-glutamate <=> N-Acetyl-L-glutamate (R13097, EC 5.1.1.25). Catalysed by L-Ala-D/L-Glu epimerase / N-acetyl-D-glutamate racemase: CP967_00900.
- L-Glutamate <=> D-Glutamate (R00260, EC 5.1.1.3). Catalysed by glutamate racemase: CP967_31835.
- D-Proline => 1-Pyrroline-2-carboxylate. D-Proline + Oxygen <=> 1-Pyrroline-2-carboxylate + Hydrogen peroxide (R02894, EC 1.4.3.3). Catalysed by D-amino-acid oxidase: CP967_02335.
- LL-2,6-Diaminoheptanedioate <=> meso-2,6-Diaminoheptanedioate (R02735, EC 5.1.1.7). Catalysed by diaminopimelate epimerase: CP967_07705.
- meso-2,6-Diaminoheptanedioate => L-Lysine. meso-2,6-Diaminoheptanedioate <=> L-Lysine + CO2 (R00451, EC 4.1.1.20). Catalysed by diaminopimelate decarboxylase: CP967_00935, lysA (CP967_10135).
